Murein Recycling in Brevinema andersonii ATCC 43811
Subsystem of EMBL GEMs Brevinema andersonii ATCC 43811, a genome-scale metabolic model of Brevinema andersonii ATCC 43811. It holds 16 reactions and 9 genes.
The model file names no subsystems; reactions are grouped by the subsystem or pathway that their identifiers have in BiGG, VMH, KEGG or MetaCyc, so a group may be only a fragment of its pathway.

1. N-acetylglucosamine kinase, EC 2.7.1.59
   N-Acetyl-D-glucosamine + ATP → N-Acetyl-D-glucosamine 6-phosphate + ADP + H+  (cytosol)

2. Murein D,D-endopeptidase (murein5px4p) (periplasm)
   H2O + Two disacharide linked murein units, pentapeptide crosslinked tetrapeptide (A2pm->D-ala) (middle of chain) → Two linked disacharide pentapeptide and tetrapeptide murein units (uncrosslinked, middle of chain)  (periplasm)

3. Murein L,D-endopeptidase (murein3px3p) (periplasm)
   H2O + Two disacharide linked murein units, tripeptide crosslinked tripeptide (A2pm->A2pm) (middle of chain) → Two linked disacharide tripeptide murein units (uncrosslinked, middle of chain)  (periplasm)
   Genes: WP_092318281.1 or WP_092318850.1

4. Murein lytic transglycosylase (murein3p3p) (periplasm)
   Two linked disacharide tripeptide murein units (uncrosslinked, middle of chain) → 2 N-Acetyl-D-glucosamine(anhydrous)N-Acetylmuramyl-tripeptide  (periplasm)
   Genes: WP_092317652.1 or WP_092319004.1 or WP_092319465.1 or WP_092319529.1

5. N-Acetyl-D-glucosamine(anhydrous)N-Acetylmuramyl-tripeptide amidase (periplasm)
   N-Acetyl-D-glucosamine(anhydrous)N-Acetylmuramyl-tripeptide + H2O → L-alanine-D-glutamate-meso-2,6-diaminoheptanedioate + N-Acetyl-D-glucosamine(anhydrous)N-Acetylmuramic acid  (periplasm)
   Genes: WP_092317200.1

6. Tripeptide (LalaDgluMdap) transport via ABC system (periplasm)
   ATP [cytosol] + H2O [cytosol] + L-alanine-D-glutamate-meso-2,6-diaminoheptanedioate [periplasm] → L-alanine-D-glutamate-meso-2,6-diaminoheptanedioate [cytosol] + ADP [cytosol] + H+ [cytosol] + Phosphate [cytosol]

7. L-alanyl-gamma-D-glutamyl-meso-diaminopimelate hydrolase
   L-alanine-D-glutamate-meso-2,6-diaminoheptanedioate + H2O → Meso-2,6-Diaminoheptanedioate + L-alanine-D-glutamate  (cytosol)

8. L-alanyl-gamma-glutamate epimerase, EC 5.1.1.20
   L-alanine-D-glutamate ⇌ L-alanine-L-glutamate  (cytosol)

9. L-alanyl-gamma-L-glutamate peptidase, EC 3.4.13.18
   L-alanine-L-glutamate + H2O → L-Alanine + L-Glutamate  (cytosol)
   Genes: WP_092317995.1

10. UDP-N-acetylmuramate:L-alanyl-gamma-D-glutamyl-meso-diaminopimelate ligase
   L-alanine-D-glutamate-meso-2,6-diaminoheptanedioate + ATP + UDP-N-acetylmuramate → ADP + H+ + Phosphate + UDP-N-acetylmuramoyl-L-alanyl-D-gamma-glutamyl-meso-2,6-diaminopimelate  (cytosol)

11. Murein L,D-endopeptidase (murein5px3p) (periplasm)
   H2O + Two disacharide linked murein units, pentapeptide corsslinked tripeptide (A2pm->A2pm) (middle of chain) → Two linked disacharide pentapeptide and tripeptide murein units (uncrosslinked, middle of chain)  (periplasm)
   Genes: WP_092318281.1 or WP_092318850.1

12. Murein lytic transglycosylase (murein4p4p) (periplasm)
   Two linked disacharide tetrapeptide murein units (uncrosslinked, middle of chain) → 2 N-Acetyl-D-glucosamine(anhydrous)N-Acetylmuramyl-tetrapeptide  (periplasm)
   Genes: WP_092317652.1 or WP_092319004.1 or WP_092319465.1 or WP_092319529.1

13. N-Acetyl-D-glucosamine(anhydrous)N-Acetylmuramyl-tetrapeptide amidase (periplasm)
   N-Acetyl-D-glucosamine(anhydrous)N-Acetylmuramyl-tetrapeptide + H2O → L-alanine-D-glutamate-meso-2,6-diaminoheptanedioate-D-alanine + N-Acetyl-D-glucosamine(anhydrous)N-Acetylmuramic acid  (periplasm)
   Genes: WP_092317200.1

14. Tetrapeptide (LalaDgluMdapDala) transport via ABC system (periplasm)
   ATP [cytosol] + H2O [cytosol] + L-alanine-D-glutamate-meso-2,6-diaminoheptanedioate-D-alanine [periplasm] → L-alanine-D-glutamate-meso-2,6-diaminoheptanedioate-D-alanine [cytosol] + ADP [cytosol] + H+ [cytosol] + Phosphate [cytosol]

15. Tetrapeptide L,D-carboxypeptidase
   L-alanine-D-glutamate-meso-2,6-diaminoheptanedioate-D-alanine + H2O → L-alanine-D-glutamate-meso-2,6-diaminoheptanedioate + D-Alanine  (cytosol)
   Genes: WP_092318022.1

16. Murein lytic transglycosylase (murein4p3p) (periplasm)
   Two linked disacharide tetrapeptide and tripeptide murein units (uncrosslinked, middle of chain) → N-Acetyl-D-glucosamine(anhydrous)N-Acetylmuramyl-tripeptide + N-Acetyl-D-glucosamine(anhydrous)N-Acetylmuramyl-tetrapeptide  (periplasm)
   Genes: WP_092317652.1 or WP_092319004.1 or WP_092319465.1 or WP_092319529.1